Tetrahydrofolate biosynthesis in Neolewinella aurantiaca

Class: Cofactor biosynthesis. Proteins placed by automatic annotation (unreviewed entries).

Sub-pathway: 2-amino-4-hydroxy-6-hydroxymethyl-7,8-dihydropteridine diphosphate from 7,8-dihydroneopterin triphosphate
Step 3 of 4: dihydroneopterin aldolase (EC 4.1.2.25). Genes: folB (FUA23_10560, A0A5C7FGD0)
  7,8-dihydroneopterin = 6-hydroxymethyl-7,8-dihydropterin + glycolaldehyde [RHEA:10540]

Sub-pathway: 5,6,7,8-tetrahydrofolate from 7,8-dihydrofolate
Step 1 of 1: dihydrofolate reductase (EC 1.5.1.3). Genes: FUA23_19080 (A0A5C7FH94)
  (6S)-5,6,7,8-tetrahydrofolate + NADP(+) = 7,8-dihydrofolate + NADPH + H(+) [RHEA:15009]

Not placed at a step:
Other members. Genes: folK (FUA23_02935, A0A5C7FZR1)
